Target: Septin1
Organism: Mus musculus (translated from human by orthology)
Identifier: P42209
Protein name: Septin-1

Regulation collected from pathway and interaction resources:
Aurkb (Aurora kinase B) acts on Septin1 [HINT, HPRD, HPRD-phos, IntAct, Lit-BM-17, PhosphoSite, SPIKE, dbPTM; PMID 16179162, 20058876, 21988832, 17145710, 19690332]
Esr1 (Estrogen receptor) regulates transcription of Septin1 [HTRIdb; PMID 18414489]
Myc (Myc proto-oncogene protein) regulates transcription of Septin1 [HTRIdb; PMID 18414489]
Phosphorylation at Ser247 by Aurkb [HPRD, PhosphoSite; PMID 16179162, 20058876]
Phosphorylation at Ser314 by Aurkb [HPRD, PhosphoSite; PMID 16179162]
Binding partners, no direction known: Gm49601 [HINT, IntAct, Lit-BM-17; PMID 33961781, 24722188, 25416956, 32296183, 26186194]; Septin1 [HINT, HPRD, IntAct; PMID 33639214, 16189514, 25416956, 32296183]; Septin11 [HINT, IntAct; PMID 33961781, 32296183]; Septin12 [BioGRID, IntAct; PMID 31515488, 25416956, 32296183]; Septin3 [HINT, IntAct; PMID 33961781, 32296183]; Septin5 [HINT, IntAct, Lit-BM-17; PMID 33961781, 24722188, 25416956, 32296183, 26186194]; Septin6 [HINT, HPRD, IntAct, SPIKE; PMID 33961781, 16189514, 25416956, 32296183]; Tollip [HPRD, SPIKE; PMID 16189514, 16713569]